# Pantothenate and CoA biosynthesis - Candidatus Chlorohelix allophototropha
KEGG pathway call00770
Organism: Candidatus Chlorohelix allophototropha (Prokaryotes > Bacteria > Chloroflexota > Chlorohelix)
Projected from a reference pathway through KEGG orthologs, so not all of it need apply to this organism.
Class: Metabolism > Metabolism of cofactors and vitamins

[Coenzyme A biosynthesis, pantothenate => CoA (module M00120, complete in this genome)]
(1) Pantothenate => D-4'-Phosphopantothenate. ATP + Pantothenate <=> ADP + D-4'-Phosphopantothenate (R03018, EC 2.7.1.33). Catalysed by type III pantothenate kinase: OZ401_003116.
(2) D-4'-Phosphopantothenate => (R)-4'-Phosphopantothenoyl-L-cysteine. CTP + D-4'-Phosphopantothenate + L-Cysteine <=> CMP + Diphosphate + (R)-4'-Phosphopantothenoyl-L-cysteine (R04231, EC 6.3.2.5). Catalysed by phosphopantothenoylcysteine decarboxylase / phosphopantothenate---cysteine ligase: coaBC (OZ401_001012).
(3) (R)-4'-Phosphopantothenoyl-L-cysteine => Pantetheine 4'-phosphate. (R)-4'-Phosphopantothenoyl-L-cysteine <=> Pantetheine 4'-phosphate + CO2 (R03269, EC 4.1.1.36). Catalysed by phosphopantothenoylcysteine decarboxylase / phosphopantothenate---cysteine ligase: coaBC.
(4) Pantetheine 4'-phosphate <=> Dephospho-CoA. ATP + Pantetheine 4'-phosphate <=> Diphosphate + Dephospho-CoA (R03035, EC 2.7.7.3). Catalysed by pantetheine-phosphate adenylyltransferase: coaD (OZ401_000631).
(5) Dephospho-CoA => CoA. ATP + Dephospho-CoA <=> ADP + CoA (R00130, EC 2.7.1.24). Catalysed by dephospho-CoA kinase: coaE (OZ401_003998).

[Pantothenate biosynthesis, valine/L-aspartate => pantothenate (module M00119, partly present)]
(1) L-Valine <=> 3-Methyl-2-oxobutanoic acid. L-Valine + 2-Oxoglutarate <=> 3-Methyl-2-oxobutanoic acid + L-Glutamate (R01214, EC 2.6.1.42). Catalysed by branched-chain amino acid aminotransferase: OZ401_004080.
(2) 3-Methyl-2-oxobutanoic acid => 2-Dehydropantoate. 5,10-Methylenetetrahydrofolate + 3-Methyl-2-oxobutanoic acid + H2O <=> Tetrahydrofolate + 2-Dehydropantoate (R01226, EC 2.1.2.11). Catalysed by 3-methyl-2-oxobutanoate hydroxymethyltransferase: panB (OZ401_002427).
(3) 2-Dehydropantoate <=> (R)-Pantoate. (R)-Pantoate + NADP+ <=> 2-Dehydropantoate + NADPH + H+ (R02472, EC 1.1.1.169). Catalysed by 2-dehydropantoate 2-reductase: OZ401_002648, OZ401_004114, OZ401_004398.
(4) New starting compound: L-Aspartate => beta-Alanine. Reaction R00489. No gene is listed for this step.
(5) (R)-Pantoate + beta-Alanine => Pantothenate. ATP + (R)-Pantoate + beta-Alanine <=> AMP + Diphosphate + Pantothenate (R02473, EC 6.3.2.1). Catalysed by pantoate--beta-alanine ligase: panC (OZ401_002078).

[Further reactions]
- CoA + Apo-[acyl-carrier protein] => Acyl-carrier protein + Adenosine 3',5'-bisphosphate. CoA + Apo-[acyl-carrier protein] <=> Adenosine 3',5'-bisphosphate + Acyl-carrier protein (R01625, EC 2.7.8.7, 2.7.8.-). Catalysed by holo-[acyl-carrier protein] synthase: acpS (OZ401_001729); 4'-phosphopantetheinyl transferase: OZ401_003204.
- Pyruvate => (S)-2-Acetolactate. (S)-2-Acetolactate + CO2 <=> 2 Pyruvate (R00226, EC 2.2.1.6). Catalysed by acetolactate synthase I/II/III large subunit: ilvB (OZ401_000741), OZ401_001827; acetolactate synthase I/III small subunit: ilvN (OZ401_000740).
- (S)-2-Acetolactate => (R)-2,3-Dihydroxy-3-methylbutanoate. (R)-2,3-Dihydroxy-3-methylbutanoate + NADP+ <=> (S)-2-Acetolactate + NADPH + H+ (R04439, EC 1.1.1.86). Catalysed by ketol-acid reductoisomerase: ilvC (OZ401_000738).
- (R)-2,3-Dihydroxy-3-methylbutanoate => 3-Methyl-2-oxobutanoic acid. (R)-2,3-Dihydroxy-3-methylbutanoate <=> 3-Methyl-2-oxobutanoic acid + H2O (R04441, EC 4.2.1.9). Catalysed by dihydroxy-acid dehydratase: ilvD (OZ401_000219), ilvD (OZ401_003193).
- Pantetheine => Pantetheine 4'-phosphate. ATP + Pantetheine <=> ADP + Pantetheine 4'-phosphate (R02971, EC 2.7.1.33). Catalysed by type III pantothenate kinase: OZ401_003116.
- N-((R)-Pantothenoyl)-L-cysteine => (R)-4'-Phosphopantothenoyl-L-cysteine. ATP + N-((R)-Pantothenoyl)-L-cysteine <=> ADP + (R)-4'-Phosphopantothenoyl-L-cysteine (R04391, EC 2.7.1.33). Catalysed by type III pantothenate kinase: OZ401_003116.

[Modules complete in this genome]
- Valine/isoleucine biosynthesis, pyruvate => valine / 2-oxobutanoate => isoleucine (M00019)
- Coenzyme A biosynthesis, pantothenate => CoA (M00120)
